Thymidylate biosynthesis in Dorea formicigenerans ATCC 27755

Genome GCF_025150245.1 (Clostridia); 4 of 7 orthologous groups present.

- NrdD, Anaerobic ribonucleoside-triphosphate reductase (COG1328; EC 1.1.98.6): NQ560_RS11150 (WP_005334365.1, 729 aa)
  a ribonucleoside 5'-triphosphate + formate + H(+) = a 2'-deoxyribonucleoside 5'-triphosphate + CO2 + H2O
- Dut, dUTP pyrophosphatase (dUTPase) (COG0756; EC 3.6.1.23): NQ560_RS06835 (WP_029731653.1, 172 aa), NQ560_RS15280 (WP_226822816.1, 128 aa)
  dUTP + H2O = dUMP + diphosphate + H(+)
- ThyA, Thymidylate synthase (COG0207; EC 2.1.1.45): NQ560_RS06355 (WP_022279805.1, 282 aa)
  dUMP + (6R)-5,10-methylene-5,6,7,8-tetrahydrofolate = 7,8-dihydrofolate + dTMP
- ThyX, Thymidylate synthase, FAD-dependent (COG1351; EC 2.1.1.148): NQ560_RS15285 (WP_005334787.1, 259 aa)
  dUMP + (6R)-5,10-methylene-5,6,7,8-tetrahydrofolate + NADPH + H(+) = dTMP + (6S)-5,6,7,8-tetrahydrofolate + NADP(+)
Not found in this genome: Dcd (COG0717), Dut2 (COG4508), Tmk (COG0125)
